Glutamate metabolism in Streptomyces auratus AGR0001
Subsystem of EMBL GEMs Streptomyces auratus AGR0001, a genome-scale metabolic model of Streptomyces auratus AGR0001. It holds 6 reactions and 14 genes.
The model file names no subsystems; reactions are grouped by the subsystem or pathway that their identifiers have in BiGG, VMH, KEGG or MetaCyc, so a group may be only a fragment of its pathway.

1. Glutamine synthetase, EC 6.3.1.2
   ATP + L-Glutamate + Ammonium -> ADP + L-Glutamine + H+ + Phosphate  (cytosol)
   Genes: WP_006605529.1 or WP_006606033.1 or (WP_006601972.1 and WP_006606004.1 and WP_006606042.1 and WP_006607589.1)

2. Glutaminase, EC 6.3.5.5
   L-Glutamine + H2O -> L-Glutamate + Ammonium  (cytosol)
   Genes: WP_006603184.1 or WP_006607515.1

3. Glutamate Decarboxylase, EC 4.1.1.15
   L-Glutamate + H+ -> 4-Aminobutanoate + CO2  (cytosol)
   Genes: WP_006604061.1

4. Glutamate dehydrogenase  NAD, EC 1.4.1.4
   L-Glutamate + H2O + NAD+ -> 2-Oxoglutarate + H+ + NADH + Ammonium  (cytosol)
   Genes: WP_006605267.1 or WP_006607844.1

5. Glutamate dehydrogenase (NADP), EC 1.4.1.4
   L-Glutamate + H2O + NADP+ <-> 2-Oxoglutarate + H+ + NADPH + Ammonium  (cytosol)
   Genes: WP_006607844.1 or WP_051006958.1

6. Glutamate synthase (NADPH), EC 1.4.1.13
   2-Oxoglutarate + L-Glutamine + H+ + NADPH -> 2 L-Glutamate + NADP+  (cytosol)
   Genes: WP_006606216.1 and WP_051006931.1

Genes: WP_006605529.1, WP_006606033.1, WP_006601972.1, WP_006606004.1, WP_006606042.1, WP_006607589.1, WP_006604061.1, WP_006605267.1, WP_006607844.1, WP_051006958.1, WP_006603184.1, WP_006607515.1, WP_006606216.1, WP_051006931.1